Phosphatidylethanolamine biosynthesis in Acetobacter vaccinii

Class: Phospholipid metabolism. Proteins placed by automatic annotation (unreviewed entries).

Sub-pathway: phosphatidylethanolamine from CDP-diacylglycerol
Step 2 of 2: phosphatidylserine decarboxylase (EC 4.1.1.65). Genes: psd (FLP30_01225, A0A5C1YKW9)
  a 1,2-diacyl-sn-glycero-3-phospho-L-serine + H(+) = a 1,2-diacyl-sn-glycero-3-phosphoethanolamine + CO2 [RHEA:20828]
